One subsystem of EMBL GEMs Prauserella rugosa NRRL B 2295, a genome-scale metabolic model of Prauserella rugosa NRRL B 2295: 37 reactions and 30 genes.
The model file names no subsystems; reactions are grouped by the subsystem or pathway that their identifiers have in BiGG, VMH, KEGG or MetaCyc, so a group may be only a fragment of its pathway.

1. Acetaldehyde reversible transport
   Acetaldehyde [extracellular space] <=> Acetaldehyde [cytosol]
   Genes: none (spontaneous)

2. 2 oxoglutarate reversible transport via symport
   2-Oxoglutarate [extracellular space] + H+ [extracellular space] <=> 2-Oxoglutarate [cytosol] + H+ [cytosol]
   Genes: WP_030532447.1 or WP_048808398.1

3. Alanine-Sodium symporter
   L-Alanine [extracellular space] + Sodium [extracellular space] => L-Alanine [cytosol] + Sodium [cytosol]
   Genes: WP_030533666.1

4. L arganine reversible transport via proton symport
   L-Arginine [extracellular space] + H+ [extracellular space] => L-Arginine [cytosol] + H+ [cytosol]
   Genes: WP_030534388.1

5. ARGtiDF
   L-Arginine [extracellular space] <=> L-Arginine [cytosol]
   Genes: WP_030533420.1

6. Benzoate transport (diffusion)
   Benzoate [extracellular space] <=> Benzoate [cytosol]
   Genes: none (spontaneous)

7. Citrate transport via sodium symport
   Citrate [extracellular space] + Sodium [extracellular space] => Citrate [cytosol] + Sodium [cytosol]
   Genes: WP_084705847.1

8. CO2 transporter via diffusion
   CO2 [extracellular space] <=> CO2 [cytosol]
   Genes: none (spontaneous)

9. Deoxyadenosine transport in via proton symport
   Deoxyadenosine [extracellular space] + H+ [extracellular space] => Deoxyadenosine [cytosol] + H+ [cytosol]
   Genes: WP_030530857.1

10. D lactate transport via proton symport
   H+ [extracellular space] + D-Lactate [extracellular space] <=> H+ [cytosol] + D-Lactate [cytosol]
   Genes: WP_030530507.1 or WP_030531193.1

11. Deoxyribose transport via ABC system
   ATP [cytosol] + H2O [cytosol] + Deoxyribose [extracellular space] => ADP [cytosol] + H+ [cytosol] + Phosphate [cytosol] + Deoxyribose [cytosol]

12. Glyceraldehyde facilitated diffusion
   D-Glyceraldehyde [extracellular space] <=> D-Glyceraldehyde [cytosol]
   Genes: WP_030531572.1

13. Glycolate transport via proton symport, reversible
   Glycolate [extracellular space] + H+ [extracellular space] <=> Glycolate [cytosol] + H+ [cytosol]
   Genes: WP_030531193.1

14. Glycerol transport via channel
   Glycerol [cytosol] <=> Glycerol [extracellular space]
   Genes: WP_030531572.1

15. Guanosine transport in via proton symport
   Guanosine [extracellular space] + H+ [extracellular space] => Guanosine [cytosol] + H+ [cytosol]
   Genes: WP_030530857.1

16. Guanine reversible transport via proton symport
   Guanine [extracellular space] + H+ [extracellular space] => Guanine [cytosol] + H+ [cytosol]
   Genes: WP_030534092.1

17. H2O transport via diffusion
   H2O [extracellular space] <=> H2O [cytosol]
   Genes: none (spontaneous)

18. H2St
   Hydrogen sulfide [extracellular space] <=> Hydrogen sulfide [cytosol]
   Genes: none (spontaneous)

19. Hypoxanthine reversible transport via proton symport
   H+ [extracellular space] + Hypoxanthine [extracellular space] => H+ [cytosol] + Hypoxanthine [cytosol]
   Genes: WP_030534092.1

20. Potassium reversible transport  via proton symport
   H+ [extracellular space] + Potassium [extracellular space] => H+ [cytosol] + Potassium [cytosol]
   Genes: WP_030533948.1 or WP_036876417.1 or WP_084705862.1

21. Lactose transport via proton symport
   H+ [extracellular space] + Lactose [extracellular space] <=> H+ [cytosol] + Lactose [cytosol]

22. L lactate reversible transport via proton symport
   H+ [extracellular space] + L-Lactate [extracellular space] <=> H+ [cytosol] + L-Lactate [cytosol]
   Genes: WP_030531193.1

23. LYStiDF
   L-Lysine [extracellular space] <=> L-Lysine [cytosol]
   Genes: WP_030533420.1

24. Sodium proton antiporter  HNA is 11
   Sodium [cytosol] + H+ [extracellular space] => H+ [cytosol] + Sodium [extracellular space]
   Genes: WP_030533941.1 or WP_030533944.1 or WP_030533945.1 or WP_084706010.1 or WP_084706017.1

25. Ammonia reversible transport
   Ammonium [extracellular space] <=> Ammonium [cytosol]
   Genes: WP_030531229.1 (can also be spontaneous)

26. NO transport (diffusion)
   Nitric oxide [extracellular space] <=> Nitric oxide [cytosol]

27. O2 transport  diffusion
   O2 [extracellular space] <=> O2 [cytosol]
   Genes: none (spontaneous)

28. Ornithine transport via diffusion
   Ornithine [extracellular space] <=> Ornithine [cytosol]
   Genes: WP_030533420.1

29. Phosphate reversible transport via symport
   H+ [extracellular space] + Phosphate [extracellular space] <=> H+ [cytosol] + Phosphate [cytosol]
   Genes: WP_030531571.1 or WP_030533049.1

30. Pantothenate reversible transport via proton symport
   H+ [extracellular space] + (R)-Pantothenate [extracellular space] <=> H+ [cytosol] + (R)-Pantothenate [cytosol]
   Genes: WP_030531024.1

31. L proline reversible transport via proton symport
   H+ [extracellular space] + L-Proline [extracellular space] <=> H+ [cytosol] + L-Proline [cytosol]
   Genes: WP_030533768.1 or WP_084705773.1

32. Na+/Proline-L symporter
   Sodium [extracellular space] + L-Proline [extracellular space] => Sodium [cytosol] + L-Proline [cytosol]
   Genes: WP_030531263.1

33. Spermidine transport out via proton antiport
   Spermidine [cytosol] + H+ [extracellular space] => H+ [cytosol] + Spermidine [extracellular space]
   Genes: WP_030532773.1

34. Urea transport via facilitate diffusion
   Urea [extracellular space] <=> Urea [cytosol]
   Genes: WP_030531572.1

35. Xanthosine transport in via proton symport
   H+ [extracellular space] + Xanthosine [extracellular space] <=> H+ [cytosol] + Xanthosine [cytosol]
   Genes: WP_030530857.1

36. Citrate transport via succinate antiport
   Succinate [cytosol] + Citrate [extracellular space] => Citrate [cytosol] + Succinate [extracellular space]
   Genes: WP_030533130.1

37. Succinate transport via proton symport
   H+ [extracellular space] + Succinate [extracellular space] <=> H+ [cytosol] + Succinate [cytosol]
   Genes: WP_030532540.1 or WP_084705974.1

Subsystem: Transport, extracellular